Organism: Oryza sativa ssp. japonica
Source: MapMan bin assignment (PLAZA 5.0)

Genes assigned to this bin (1):
- LOC4326449 (probable 3-beta-hydroxysteroid-Delta(8),Delta(7)-isomerase)

MapMan bin: Lipid metabolism > phytosterol biosynthesis > plant sterol pathway > sterol delta8-delta7 isomerase
Identifier: 5.5.1.4
Parent bin: Lipid metabolism > phytosterol biosynthesis > plant sterol pathway
